Propanoate metabolism in unclassified Barnesiellaceae (metagenomic species pangenome msp_1826)
Subsystem of Gut microbiome atlas model msp_1826, a genome-scale metabolic model of unclassified Barnesiellaceae (metagenomic species pangenome msp_1826). It holds 10 reactions.
The model file names no subsystems; reactions are grouped by the subsystem or pathway that their identifiers have in BiGG, VMH, KEGG or MetaCyc, so a group may be only a fragment of its pathway.

1. Propinol adenylate:CoA ligase (AMP-forming) (rxn00675), EC 6.2.1.1, 6.2.1.17
   CoA + Propionyladenylate → AMP + Propionyl-CoA  (cytosol)

2. Acetyl-CoA:propanoate CoA-transferase (rxn01056), EC 2.8.3.1
   Propionate + Lactoyl-CoA ⇌ Propionyl-CoA + L-Lactate  (cytosol)

3. Propanoyl-CoA:(acceptor) 2,3-oxidoreductase (rxn06691), EC 1.3.99.3
   Propionyl-CoA + Electron-transferring flavoprotein ⇌ Acrylyl-CoA + Reduced electron-transferring flavoprotein  (cytosol)

4. 2-Hydroxybutyrate:NAD+ oxidoreductase (rxn00741), EC 1.1.1.27
   NADH + H+ + 2-Oxobutyrate → NAD + 2-Hydroxybutyrate  (cytosol)

5. Glycerone-phosphate phospho-lyase (rxn00748), EC 4.2.3.3
   Glycerone-phosphate → Phosphate + H+ + 2-Oxopropanal  (cytosol)

6. ATP:acetate phosphotransferase (rxn00985), EC 2.7.2.1, 2.7.2.15
   ADP + Propionyl phosphate → ATP + H+ + Propionate  (cytosol)

7. Propanoate:CoA ligase (AMP-forming) (rxn00986), EC 6.2.1.1, 6.2.1.17
   PPi + Propionyladenylate → ATP + H+ + Propionate  (cytosol)

8. Acetoacetyl-CoA:acetate CoA-transferase (rxn00990), EC 2.8.3.8
   Acetate + Acetoacetyl-CoA ⇌ Acetyl-CoA + Acetoacetate  (cytosol)

9. Propane-1,2-diol:NAD+ oxidoreductase (rxn01615), EC 1.1.1.77
   NADH + H+ + L-Lactaldehyde → NAD + 1,2-Propanediol  (cytosol)

10. Acetyl-CoA:formate C-acetyltransferase (rxn04794), EC 2.3.1.54
   CoA + 2-Oxobutyrate → Formate + Propionyl-CoA  (cytosol)